MapMan bin: External stimuli response > toxic compounds > arsenic
Species: Lonicera japonica
Database: MapMan bin assignment (PLAZA 5.0)
Identifier: 26.7.2
Parent bin: External stimuli response > toxic compounds
Child terms with annotated genes: External stimuli response > toxic compounds > arsenic > glutathione-mediated detoxification (11); External stimuli response > toxic compounds > arsenic > vacuolar sequestration (3)

External stimuli response > toxic compounds > arsenic > glutathione-mediated detoxification (11):
- Lj1A928G67
- Lj2A1146G32
- Lj4A393T10
- Lj4C394T0
- Lj1A927G58
- Lj2C1146G9
- Lj2C1145G9
- Lj3P346T13
- Lj3A360T5
- Lj3A976T39
- Lj1A927T63

External stimuli response > toxic compounds > arsenic > vacuolar sequestration (3):
Lj1C1166G16 Lj1C1166T6 Lj2C326G4
